MapMan bin: Cell cycle organisation > cytokinesis > phragmoplast microtubule organization > microtubule plus-end-tracking protein (EB1)
Species: Magnolia biondii
Database: MapMan bin assignment (PLAZA 5.0)
Identifier: 13.4.3.1
Parent bin: Cell cycle organisation > cytokinesis > phragmoplast microtubule organization

Genes assigned to this bin (4):
MBI02_g14488_MAGBIO, MBI05_g33758_MAGBIO, MBI05_g35467_MAGBIO, MBI16_g34671_MAGBIO
